Peptidoglycan biosynthesis in Corynebacterium qintianiae

Class: Cell wall biogenesis. Proteins placed by automatic annotation (unreviewed entries).

Member: D-alanine--D-alanine ligase (EC 6.3.2.4). Genes: ddl (G7Y29_04845, A0A7T0KPI5)
  2 D-alanine + ATP = D-alanyl-D-alanine + ADP + phosphate + H(+) [RHEA:11224]
Member: UDP-N-acetylmuramate dehydrogenase (EC 1.3.1.98). Genes: murB (G7Y29_01130, A0A7T0PGT4)
  UDP-N-acetyl-alpha-D-muramate + NADP(+) = UDP-N-acetyl-3-O-(1-carboxyvinyl)-alpha-D-glucosamine + NADPH + H(+) [RHEA:12248]
Member: glutamate racemase (EC 5.1.1.3). Genes: murI (G7Y29_08630, A0A7T0KLF9)
  L-glutamate = D-glutamate [RHEA:12813]
Member: UDP-N-acetylmuramoyl-L-alanine--D-glutamate ligase (EC 6.3.2.9). Genes: murD (G7Y29_07295, A0A7T0KPW6)
  UDP-N-acetyl-alpha-D-muramoyl-L-alanine + D-glutamate + ATP = UDP-N-acetyl-alpha-D-muramoyl-L-alanyl-D-glutamate + ADP + phosphate + H(+) [RHEA:16429]
Member: UDP-N-acetylglucosamine 1-carboxyvinyltransferase (EC 2.5.1.7). Genes: murA (G7Y29_08790, A0A7T0PFL1)
  phosphoenolpyruvate + UDP-N-acetyl-alpha-D-glucosamine = UDP-N-acetyl-3-O-(1-carboxyvinyl)-alpha-D-glucosamine + phosphate [RHEA:18681]
Member: UDP-N-acetylmuramate--L-alanine ligase (EC 6.3.2.8). Genes: murC (G7Y29_07280, A0A7T0PFB7)
  UDP-N-acetyl-alpha-D-muramate + L-alanine + ATP = UDP-N-acetyl-alpha-D-muramoyl-L-alanine + ADP + phosphate + H(+) [RHEA:23372]
Member: UDP-N-acetylmuramoyl-L-alanyl-D-glutamate--2,6-diaminopimelate ligase (EC 6.3.2.13). Genes: murE (G7Y29_07310, A0A7T0KQ54)
  UDP-N-acetyl-alpha-D-muramoyl-L-alanyl-D-glutamate + meso-2,6-diaminopimelate + ATP = UDP-N-acetyl-alpha-D-muramoyl-L-alanyl-gamma-D-glutamyl-meso-2,6-diaminopimelate + ADP + phosphate + H(+) [RHEA:23676]
Member: peptidoglycan glycosyltransferase (EC 2.4.99.28). Genes: G7Y29_07290 (A0A7T0KP59)
  [GlcNAc-(1->4)-Mur2Ac(oyl-L-Ala-gamma-D-Glu-L-Lys-D-Ala-D-Ala)](n)-di-trans,octa-cis-undecaprenyl diphosphate + beta-D-GlcNAc-(1->4)-Mur2Ac(oyl-L-Ala-gamma-D-Glu-L-Lys-D-Ala-D-Ala)-di-trans,octa-cis-undecaprenyl diphosphate = [GlcNAc-(1->4)-Mur2Ac(oyl-L-Ala-gamma-D-Glu-L-Lys-D-Ala-D-Ala)](n+1)-di-trans,octa-cis-undecaprenyl diphosphate + di-trans,octa-cis-undecaprenyl diphosphate + H(+) [RHEA:23708]
Member: UDP-N-acetylmuramoyl-tripeptide--D-alanyl-D-alanine ligase (EC 6.3.2.10). Genes: murF (G7Y29_07305, A0A7T0KL90)
  D-alanyl-D-alanine + UDP-N-acetyl-alpha-D-muramoyl-L-alanyl-gamma-D-glutamyl-meso-2,6-diaminopimelate + ATP = UDP-N-acetyl-alpha-D-muramoyl-L-alanyl-gamma-D-glutamyl-meso-2,6-diaminopimeloyl-D-alanyl-D-alanine + ADP + phosphate + H(+) [RHEA:28374]
Member: phospho-N-acetylmuramoyl-pentapeptide-transferase (EC 2.7.8.13). Genes: mraY (G7Y29_07300, A0A7T0KMB7)
  UDP-N-acetyl-alpha-D-muramoyl-L-alanyl-gamma-D-glutamyl-meso-2,6-diaminopimeloyl-D-alanyl-D-alanine + di-trans,octa-cis-undecaprenyl phosphate = di-trans,octa-cis-undecaprenyl diphospho-N-acetyl-alpha-D-muramoyl-L-alanyl-D-glutamyl-meso-2,6-diaminopimeloyl-D-alanyl-D-alanine + UMP [RHEA:28386]
Member: undecaprenyldiphospho-muramoylpentapeptide beta-N-acetylglucosaminyltransferase (EC 2.4.1.227). Genes: murG (G7Y29_07285, A0A7T0KMS0)
  di-trans,octa-cis-undecaprenyl diphospho-N-acetyl-alpha-D-muramoyl-L-alanyl-D-glutamyl-meso-2,6-diaminopimeloyl-D-alanyl-D-alanine + UDP-N-acetyl-alpha-D-glucosamine = di-trans,octa-cis-undecaprenyl diphospho-[N-acetyl-alpha-D-glucosaminyl-(1->4)]-N-acetyl-alpha-D-muramoyl-L-alanyl-D-glutamyl-meso-2,6-diaminopimeloyl-D-alanyl-D-alanine + UDP + H(+) [RHEA:31227]
Member: lipid II isoglutaminyl synthase (glutamine-hydrolyzing) (EC 6.3.5.13); glutaminase (EC 3.5.1.2). Genes: gatD (G7Y29_00645, A0A7T0KP22)
  beta-D-GlcNAc-(1->4)-Mur2Ac(oyl-L-Ala-gamma-D-Glu-L-Lys-D-Ala-D-Ala)-di-trans,octa-cis-undecaprenyl diphosphate + L-glutamine + ATP + H2O = beta-D-GlcNAc-(1->4)-Mur2Ac(oyl-L-Ala-D-isoglutaminyl-L-Lys-D-Ala-D-Ala)-di-trans,octa-cis-undecaprenyl diphosphate + L-glutamate + ADP + phosphate + H(+) [RHEA:57928]
  L-glutamine + H2O = L-glutamate + NH4(+) [RHEA:15889]
Member: lipid II isoglutaminyl synthase (glutamine-hydrolyzing) (EC 6.3.5.13). Genes: murT (G7Y29_00650, A0A7T0KNN0)
  beta-D-GlcNAc-(1->4)-Mur2Ac(oyl-L-Ala-gamma-D-Glu-L-Lys-D-Ala-D-Ala)-di-trans,octa-cis-undecaprenyl diphosphate + L-glutamine + ATP + H2O = beta-D-GlcNAc-(1->4)-Mur2Ac(oyl-L-Ala-D-isoglutaminyl-L-Lys-D-Ala-D-Ala)-di-trans,octa-cis-undecaprenyl diphosphate + L-glutamate + ADP + phosphate + H(+) [RHEA:57928]
  beta-D-GlcNAc-(1->4)-Mur2Ac(oyl-L-Ala-gamma-D-O-P-Glu-L-Lys-D-Ala-D-Ala)-di-trans,octa-cis-undecaprenyl diphosphate + NH4(+) = beta-D-GlcNAc-(1->4)-Mur2Ac(oyl-L-Ala-D-isoglutaminyl-L-Lys-D-Ala-D-Ala)-di-trans,octa-cis-undecaprenyl diphosphate + phosphate + H(+) [RHEA:57932]
  beta-D-GlcNAc-(1->4)-Mur2Ac(oyl-L-Ala-gamma-D-Glu-L-Lys-D-Ala-D-Ala)-di-trans,octa-cis-undecaprenyl diphosphate + ATP = beta-D-GlcNAc-(1->4)-Mur2Ac(oyl-L-Ala-gamma-D-O-P-Glu-L-Lys-D-Ala-D-Ala)-di-trans,octa-cis-undecaprenyl diphosphate + ADP [RHEA:59488]
Other members. Genes: G7Y29_01735 (A0A7T0KNE7), G7Y29_08550 (A0A7T0PFE6)
